L-arginine biosynthesis in candidate division MSBL1 archaeon SCGC-AAA261D19

Class: Amino-acid biosynthesis. Proteins placed by automatic annotation (unreviewed entries).

Sub-pathway: N(2)-acetyl-L-ornithine from L-glutamate
Step 1 of 4: amino-acid N-acetyltransferase (EC 2.3.1.1); glutamate N-acetyltransferase (EC 2.3.1.35). Genes: argJ (AKJ43_00215, A0A133V8W3)
  L-glutamate + acetyl-CoA = N-acetyl-L-glutamate + CoA + H(+) [RHEA:24292]
  N(2)-acetyl-L-ornithine + L-glutamate = N-acetyl-L-glutamate + L-ornithine [RHEA:15349]
Step 2 of 4: acetylglutamate kinase (EC 2.7.2.8). Genes: argB (AKJ43_00220, A0A133V8R1)
  N-acetyl-L-glutamate + ATP = N-acetyl-L-glutamyl 5-phosphate + ADP [RHEA:14629]
Step 3 of 4: N-acetyl-gamma-glutamyl-phosphate reductase (EC 1.2.1.38). Genes: argC (AKJ43_00210, A0A133V8Y0)
  N-acetyl-L-glutamate 5-semialdehyde + phosphate + NADP(+) = N-acetyl-L-glutamyl 5-phosphate + NADPH + H(+) [RHEA:21588]
Step 4 of 4: acetylornithine transaminase (EC 2.6.1.11). Genes: argD (AKJ43_00225, A0A133V8T7)
  N(2)-acetyl-L-ornithine + 2-oxoglutarate = N-acetyl-L-glutamate 5-semialdehyde + L-glutamate [RHEA:18049]

Sub-pathway: carbamoyl phosphate from bicarbonate
Step 1 of 1: carbamoyl-phosphate synthase (ammonia) (EC 6.3.4.16). Genes: AKJ43_03540 (A0A133V447), AKJ43_03405 (A0A133V4M2)
  hydrogencarbonate + NH4(+) + 2 ATP = carbamoyl phosphate + 2 ADP + phosphate + 2 H(+) [RHEA:18029]
Step 1 of 1: carbamoyl-phosphate synthase (glutamine-hydrolyzing) (EC 6.3.5.5). Genes: carA (AKJ43_03400, A0A133V4L9)
  hydrogencarbonate + L-glutamine + 2 ATP + H2O = carbamoyl phosphate + L-glutamate + 2 ADP + phosphate + 2 H(+) [RHEA:18633]
  L-glutamine + H2O = L-glutamate + NH4(+) [RHEA:15889]

Sub-pathway: L-arginine from L-ornithine and carbamoyl phosphate
Step 2 of 3: argininosuccinate synthase (EC 6.3.4.5). Genes: argG (AKJ43_00200, A0A133V8T4)
  L-citrulline + L-aspartate + ATP = 2-(N(omega)-L-arginino)succinate + AMP + diphosphate + H(+) [RHEA:10932]
Step 3 of 3: argininosuccinate lyase (EC 4.3.2.1). Genes: argH (AKJ43_00205, A0A133V8T0)
  2-(N(omega)-L-arginino)succinate = fumarate + L-arginine [RHEA:24020]
